Organism: Cardamine hirsuta
Source: MapMan bin assignment (PLAZA 5.0)

Genes assigned to this bin (2):
- CARHR248450
- CARHR141250

MapMan bin: Protein homeostasis > autophagy > phagophore expansion > ATG8-binding cargo receptor activities > cargo receptor protein (ATI1/2)
Identifier: 19.3.3.1.1
Parent bin: Protein homeostasis > autophagy > phagophore expansion > ATG8-binding cargo receptor activities
